2,3-Dihydroxybenzoate Biosynthesis (SMP0364604, PW370460)

Organism: Bacteroides fluxus YIT 12057
Category: Metabolite Pathway / Metabolic
Propagated by homology from SMP0000774

Summary
2,3-Dihydroxybenzoate, also known as 2-pyrochatechuic acid or hypogallic acid, is a phenol compound found in bacteria that can be a component of siderophores. These are compounds that strongly bind iron molecules and allow them to be taken up and used by the bacteria in cases of iron scarcity. An example of a siderophore in E. coli is enterobactin, which can be produced from 2,3-dihydroxybenzoate as part of the enterobactin biosynthesis pathway. In this pathway, chorismate, which is the product of the chorismate biosynthesis pathway, is converted to isochorismate in a reaction catalyzed by isochorismate synthase. Following this, a water molecule is added to isochorismate by isochorismatase, which then removes a pyruvic acid molecule as a byproduct, and forms (2S, 3S)-2,3-dihydroxy-2,3-dihydrobenzoate. Finally, 2,3-dihydro-2,3-dihydroxybenzoate dehydrogenase catalyzes the dehydrogenation of (2S, 3S)-2,3-dihydroxy-2,3-dihydrobenzoate into 2-pyrocatechuric acid (2,3-dihydroxybenzoate), using NAD as a cofactor. 2-Pyrocatechuric acid can then be used as a part of the enterobactin biosynthesis pathway, or it can be converted to 2-carboxymuconate by blue copper oxidase cueO.

Compounds and other labels in the diagram
(2S,3S)-2,3-dihydroxy-2,3-dihydrobenzoate; 2-Carboxymuconate; 2-Pyrocatechuic acid; Chorismate; Hydrogen Ion; isochorismate; NAD; NADH; Oxygen; Pyruvic acid; Water

Reactions among these elements
1. Chorismate => isochorismate; catalyst: Isochorismate synthase